5-phospho-alpha-D-ribose 1-diphosphate biosynthesis in Tepidimonas charontis

Class: Metabolic intermediate biosynthesis. Proteins placed by automatic annotation (unreviewed entries).

Sub-pathway: 5-phospho-alpha-D-ribose 1-diphosphate from D-ribose 5-phosphate (route I)
Step 1 of 1: ribose-phosphate diphosphokinase (EC 2.7.6.1). Genes: prs_2 (Tchar_01282, A0A554XFP6)
  D-ribose 5-phosphate + ATP = 5-phospho-alpha-D-ribose 1-diphosphate + AMP + H(+) [RHEA:15609]
